# Mannose type O-glycan biosynthesis - Pediculus humanus corporis (human body louse)
KEGG pathway phu00515
Organism: Pediculus humanus corporis (human body louse) (Eukaryotes > Animals > Insects > other Insecta)
The steps and any description are KEGG's general ones. This genome's genes are matched to them by orthology.
Class: Metabolism > Glycan biosynthesis and metabolism

Biosynthesis of mammalian O-mannosyl glycans is initiated by the transfer of mannose from mannose-P-Dol to serine or threonine residue, followed by extensions with N-acetylglucosamine (GlcNAc) and galactose (Gal) to generate core M1, M2 and M3 glycans. Core M1 and M2 glycans can then be further attached by fucose residues, sialic acid terminals and sulfatded glucuroinc acid terminals. Core M3 glycan is involved in the synthesis of alpha-dystroglycan, a heavily glycosylated protein found in muscle and brain tissues. Core M3 glycan contains a tandem repeat of ribitol 5-phosphate (Rbo5P) and -alpha3-GlcA-beta3-Xyl- repeating structures. Defects of genes encoding core glycans and modified core M3 glycans are associated with various congenital diseases, such as muscular dystrophies caused by reduced O-mannosylation of alpha-dystroglycan in skeletal muscles.

## O-glycan biosynthesis, mannose type (core M3) (module M00872, partly present)
1. Dolichyl phosphate D-mannose + [Protein]-L-serine => (Man)1 (Ser/Thr)1. Dolichyl phosphate D-mannose + [Protein]-L-serine <=> Dolichyl phosphate + G13027 (R07620, EC 2.4.1.109). Catalysed by dolichyl-phosphate-mannose-protein mannosyltransferase: Phum_PHUM238630, Phum_PHUM236690.
2. (Man)1 (Ser/Thr)1 => (GlcNAc)1 (Man)1 (Ser/Thr)1. UDP-N-acetyl-D-glucosamine + G13027 <=> UDP + G13087 (R11407, EC 2.4.1.312). Catalysed by protein O-mannose beta-1,4-N-acetylglucosaminyltransferase: Phum_PHUM177410.
3. (GlcNAc)1 (Man)1 (Ser/Thr)1 => O-mannose core M3. G13087 + UDP-N-acetyl-D-galactosamine <=> O-mannose core M3 + UDP (R12292, EC 2.4.1.313). Catalysed by beta-1,3-N-acetylgalactosaminyltransferase 2: Phum_PHUM612020.
4. O-mannose core M3 => Phospho-core M3. Reaction R12293. No gene is listed for this step.
5. New starting compound: CTP + D-Ribitol 5-phosphate => CDP-ribitol. CTP + D-Ribitol 5-phosphate <=> Diphosphate + CDP-ribitol (R02921, EC 2.7.7.40). Catalysed by D-ribitol-5-phosphate cytidylyltransferase: Phum_PHUM391000.
6. CDP-ribitol + Phospho-core M3 => (GalNAc)1 (GlcNAc)1 (Man)1 (Rib-ol)1 (P)2 (Ser/Thr)1. Phospho-core M3 + CDP-ribitol <=> G13093 + CMP (R12294, EC 2.7.8.-). Catalysed by fukutin: Phum_PHUM505170.
7. (GalNAc)1 (GlcNAc)1 (Man)1 (Rib-ol)1 (P)2 (Ser/Thr)1 => (GalNAc)1 (GlcNAc)1 (Man)1 (Rib-ol)2 (P)3 (Ser/Thr)1. G13093 + CDP-ribitol <=> G13094 + CMP (R12295, EC 2.7.8.-). Catalysed by fukutin-related protein: Phum_PHUM592890.
8. (GalNAc)1 (GlcNAc)1 (Man)1 (Rib-ol)2 (P)3 (Ser/Thr)1 => (GalNAc)1 (GlcNAc)1 (Man)1 (Rib-ol)2 (Xyl)1 (P)3 (Ser/Thr)1. UDP-D-xylose + G13094 <=> UDP + G13095 (R12244, EC 2.4.2.61). Catalysed by alpha-dystroglycan beta1,4-xylosyltransferase: Phum_PHUM354410.
9. (GalNAc)1 (GlcNAc)1 (Man)1 (Rib-ol)2 (Xyl)1 (P)3 (Ser/Thr)1 => (GalNAc)1 (GlcA)1 (GlcNAc)1 (Man)1 (Rib-ol)2 (Xyl)1 (P)3 (Ser/Thr)1. G13095 + UDP-D-glucuronate <=> G13096 + UDP (R12296, EC 2.4.1.-). Catalysed by beta-1,4-glucuronyltransferase 1: Phum_PHUM615940, Phum_PHUM286840, Phum_PHUM276570, Phum_PHUM599230.
10. (GalNAc)1 (GlcA)1 (GlcNAc)1 (Man)1 (Rib-ol)2 (Xyl)1 (P)3 (Ser/Thr)1 => (GalNAc)1 (GlcA)1 (GlcNAc)1 (Man)1 (Rib-ol)2 (Xyl)2 (P)3 (Ser/Thr)1. G13096 + UDP-D-xylose <=> G13097 + UDP (R12297, EC 2.4.2.-). Catalysed by glycosyltransferase-like protein LARGE: Phum_PHUM178610.
11. (GalNAc)1 (GlcA)1 (GlcNAc)1 (Man)1 (Rib-ol)2 (Xyl)2 (P)3 (Ser/Thr)1 => (GalNAc)1 (GlcA)2 (GlcNAc)1 (Man)1 (Rib-ol)2 (Xyl)2 (P)3 (Ser/Thr)1. G13097 + UDP-D-glucuronate <=> G13098 + UDP (R12298, EC 2.4.1.-). Catalysed by glycosyltransferase-like protein LARGE: Phum_PHUM178610.
